2735136.5 (emmamglass/ProbioticsAndWomensHealth): Methane metabolism
Organism: Corynebacterium wankanglinii
9 reactions and 9 genes.
The model file names no subsystems; reactions are grouped by the subsystem or pathway that their identifiers have in BiGG, VMH, KEGG or MetaCyc, so a group may be only a fragment of its pathway.
Gene identifiers with a prefix, such as msm:MSMEG_6616, appear to be sequence matches in KEGG and can belong to other species.

reaction | equation | compartment | EC | gene rule | PMID
rxn38970_c: RXN-2962 | S-(Hydroxymethyl)glutathione + NAD ⇌ S-Formylglutathione + NADH + H+ | cytosol | 1.-.-.-, 1.1.1.284 | msm:MSMEG_6616 | -
rxn38706_c: S-FORMYLGLUTATHIONE-HYDROLASE-RXN | H2O + S-Formylglutathione ⇌ GSH + Formate + H+ | cytosol | 3.1.2.12 | laqu:R2C4_19505 | -
rxn33750_c: Formate dehydrogenase (NADP+) | NADP + Formate → NADPH + CO2 | cytosol | 1.17.1.10, 1.2.1.43 | gbm:Gbem_0659 | -
rxn15964_c: 5,10-methylenetetrahydromethanopterin:glycine hydroxymethyltransferase | H4MPT + L-Serine ⇌ 5,10-Methylenetetrahydromethanopterin + H2O + Glycine | cytosol | 2.1.2.-, 2.1.2.1 | cuv:CUREI_04205 | -
rxn31335_c: Fructose-Bisphosphate Aldolase, Putative | Glycerone-phosphate + Glyceraldehyde3-phosphate ⇌ D-fructose-1,6-bisphosphate | cytosol | 4.1.2.13 | cuv:CUREI_10045 | -
rxn31218_c: Fructose-1,6-Bisphosphatase, Putative / D-Fructose-1,6-Bisphosphate 1-Phosphohydrolase, Putative / Fbpase, Putative | D-fructose-1,6-bisphosphate + H2O ⇌ Phosphate + D-fructose-6-phosphate | cytosol | 3.1.3.11 | cuv:CUREI_04255 | -
rxn34257_c: Phosphofructokinase | ATP + D-fructose-6-phosphate ⇌ ADP + H+ + D-fructose-1,6-bisphosphate | cytosol | 2.7.1.11 | cuv:CUREI_05235 | -
rxn03126_c: Coenzyme B:coenzyme M:methanophenazine oxidoreductase | CoM-S-S-CoB + Dihydromethanophenazine ⇌ HTP + Methanophenazine + CoM | cytosol | 1.8.98.1 | mmh:Mmah_0921 | -
rxn33380_c: carbon-monoxide,water:ferredoxin oxidoreductase | CO2 + 3 H+ + Reducedferredoxin ⇌ H2O + CO + Oxidizedferredoxin | cytosol | 1.2.7.4 | tki:TKV_c20110 | -

Genes: msm:MSMEG_6616, laqu:R2C4_19505, gbm:Gbem_0659, cuv:CUREI_04255, cuv:CUREI_04205, cuv:CUREI_05235, cuv:CUREI_10045, mmh:Mmah_0921, tki:TKV_c20110